MapMan bin: Chromatin organisation > DNA methylation > RNA-independent DNA methylation > ASI1-AIPP1-EDM2 chromatin silencing regulator complex
Species: Olea europaea
Database: MapMan bin assignment (PLAZA 5.0)
Identifier: 12.5.2.5
Parent bin: Chromatin organisation > DNA methylation > RNA-independent DNA methylation
Child terms with annotated genes: Chromatin organisation > DNA methylation > RNA-independent DNA methylation > ASI1-AIPP1-EDM2 chromatin silencing regulator complex > component ASI1/IBM2 (1); Chromatin organisation > DNA methylation > RNA-independent DNA methylation > ASI1-AIPP1-EDM2 chromatin silencing regulator complex > component AIPP1/EDM3 (1); Chromatin organisation > DNA methylation > RNA-independent DNA methylation > ASI1-AIPP1-EDM2 chromatin silencing regulator complex > component EDM2 (2)

Chromatin organisation > DNA methylation > RNA-independent DNA methylation > ASI1-AIPP1-EDM2 chromatin silencing regulator complex > component ASI1/IBM2 (1):
Oeu012174.1

Chromatin organisation > DNA methylation > RNA-independent DNA methylation > ASI1-AIPP1-EDM2 chromatin silencing regulator complex > component AIPP1/EDM3 (1):
- Oeu016385.1

Chromatin organisation > DNA methylation > RNA-independent DNA methylation > ASI1-AIPP1-EDM2 chromatin silencing regulator complex > component EDM2 (2):
- Oeu034542.1
- Oeu057072.1
